ATP-dependent chromatin remodeling - Propithecus coquereli (Coquerel's sifaka)
KEGG pathway pcoq03082
Organism: Propithecus coquereli (Coquerel's sifaka) (Eukaryotes > Animals > Mammals > Primates)
Genes are placed on KEGG's reference pathway by orthology. The organism may not use every step.
Class: Genetic Information Processing > Chromosome

Genes
POLE3 (105807736): DNA polymerase epsilon subunit 3 [K02326; EC 2.7.7.7]
105807749: LOW QUALITY PROTEIN: ruvB-like 1 [K04499; EC 5.6.2.4]
RUVBL1 (105822035): ruvB-like 1 [K04499; EC 5.6.2.4]
UCHL5 (105827111): ubiquitin carboxyl-terminal hydrolase isozyme L5 [K05610; EC 3.4.19.12]
ACTB (105805953): actin, cytoplasmic 1 [K05692]
ACTG1 (105819999): actin, cytoplasmic 2 [K05692]
HDAC1 (105808587): histone deacetylase 1 [K06067; EC 3.5.1.98]
HDAC2 (105811004): LOW QUALITY PROTEIN: histone deacetylase 2 [K06067; EC 3.5.1.98]
TRRAP (105805928): transformation/transcription domain-associated protein [K08874]
RBBP4 (105808604): histone-binding protein RBBP4 [K10752]
105805677: histone H2A type 1-H-like [K11251]
105805678: histone H2A type 1-C [K11251]
105805679: histone H2A type 1 [K11251]
105805680: histone H2A type 1 [K11251]
105805681: histone H2A type 1 [K11251]
105805682: histone H2A type 1 [K11251]
105805684: histone H2A type 1-H [K11251]
105805702: histone H2A type 1-D [K11251]
105805706: histone H2A type 1-A [K11251]
105805721: histone H2A type 1-F [K11251]
105805722: histone H2A type 1-like [K11251]
105807652: histone H2AX [K11251]
105808153: histone H2A type 3 [K11251]
105812471: histone H2A.V [K11251]
105815715: histone H2A-Bbd type 2/3-like [K11251]
105816031: core histone macro-H2A.1 isoform X1 [K11251]
105816691: histone H2A.J [K11251]
105819225: histone H2AX [K11251]
105821918: histone H2A type 2-A [K11251]
105821919: histone H2A type 2-A [K11251]
105821927: histone H2A type 2-B [K11251]
105821928: histone H2A type 2-C [K11251]
105822062: core histone macro-H2A.2 [K11251]
105824205: histone H2A-Bbd type 2/3-like [K11251]
105826803: histone H2A-Bbd type 2/3-like [K11251]
KAT5 (105827427): histone acetyltransferase KAT5 isoform X1 [K11304; EC 2.3.1.48]
ING3 (105817111): LOW QUALITY PROTEIN: inhibitor of growth protein 3 [K11319]
EP400 (105820724): E1A-binding protein p400 [K11320; EC 5.6.2.-]
BRD8 (105812025): bromodomain-containing protein 8 isoform X1 [K11321]
EPC1 (105818744): enhancer of polycomb homolog 1 [K11322]
EPC2 (105822470): enhancer of polycomb homolog 2 [K11322]
DMAP1 (105814104): DNA methyltransferase 1-associated protein 1 [K11324]
RUVBL2 (105809277): ruvB-like 2 [K11338; EC 5.6.2.3]
MORF4L1 (105822760): mortality factor 4-like protein 1 isoform X1 [K11339]
ACTL6A (105806238): actin-like protein 6A [K11340]
YEATS4 (105808409): YEATS domain-containing protein 4 isoform X1 [K11341]
105819122: YEATS domain-containing protein 4-like isoform X1 [K11341]
MORF4L2 (105811047): mortality factor 4-like protein 2 [K11342]
MRGBP (105818528): MRG/MORF4L-binding protein isoform X1 [K11343]
MEAF6 (105812323): chromatin modification-related protein MEAF6 [K11344]
MBD2 (105816386): methyl-CpG-binding domain protein 2 isoform X1 [K11590]
MBD3 (105811285): methyl-CpG-binding domain protein 3 [K11591]
CHD3 (105819441): chromodomain-helicase-DNA-binding protein 3 isoform X1 [K11642; EC 5.6.2.-]
CHD4 (105805063): chromodomain-helicase-DNA-binding protein 4 isoform X1 [K11643; EC 5.6.2.-]
SMARCA4 (105807809): transcription activator BRG1 isoform X1 [K11647; EC 5.6.2.-]
SMARCA2 (105817241): probable global transcription activator SNF2L2 [K11647; EC 5.6.2.-]
SMARCB1 (105810200): SWI/SNF-related matrix-associated actin-dependent regulator of chromatin subfamily B member 1 isoform X1 [K11648]
SMARCC1 (105805306): SWI/SNF complex subunit SMARCC1 [K11649]
SMARCC2 (105815979): SWI/SNF complex subunit SMARCC2 isoform X1 [K11649]
SMARCD1 (105818016): SWI/SNF-related matrix-associated actin-dependent regulator of chromatin subfamily D member 1 isoform X1 [K11650]
SMARCD2 (105823942): SWI/SNF-related matrix-associated actin-dependent regulator of chromatin subfamily D member 2 isoform X1 [K11650]
SMARCD3 (105824622): SWI/SNF-related matrix-associated actin-dependent regulator of chromatin subfamily D member 3 isoform X1 [K11650]
SMARCE1 (105822744): LOW QUALITY PROTEIN: SWI/SNF-related matrix-associated actin-dependent regulator of chromatin subfamily E member 1 [K11651]
ACTL6B (105805998): actin-like protein 6B [K11652]
ARID1A (105811715): AT-rich interactive domain-containing protein 1A isoform X1 [K11653]
ARID1B (105812410): AT-rich interactive domain-containing protein 1B isoform X1 [K11653]
SMARCA5 (105808975): SWI/SNF-related matrix-associated actin-dependent regulator of chromatin subfamily A member 5 [K11654; EC 5.6.2.-]
CHRAC1 (105813349): chromatin accessibility complex protein 1 [K11656]
RSF1 (105815774): remodeling and spacing factor 1 [K11657]
BAZ1B (105807090): tyrosine-protein kinase BAZ1B [K11658]
RBBP7 (105820197): histone-binding protein RBBP7 [K11659]
MTA3 (105818003): metastasis-associated protein MTA3 isoform X1 [K11660]
105823713: metastasis-associated protein MTA1 [K11660]
MTA2 (105826977): metastasis-associated protein MTA2 [K11660]
105827029: metastasis-associated protein MTA1-like [K11660]
SRCAP (105823134): helicase SRCAP [K11661; EC 5.6.2.-]
ACTR6 (105826073): actin-related protein 6 [K11662]
ZNHIT1 (105826036): zinc finger HIT domain-containing protein 1 [K11663]
VPS72 (105821948): vacuolar protein sorting-associated protein 72 homolog [K11664]
INO80 (105814227): DNA helicase INO80 [K11665; EC 5.6.2.-]
INO80B (105821483): INO80 complex subunit B [K11666]
INO80C (105820156): INO80 complex subunit C [K11667]
INO80D (105823930): INO80 complex subunit D [K11668]
INO80E (105823170): INO80 complex subunit E isoform X1 [K11669]
TFPT (105809553): TCF3 fusion partner [K11670]
NFRKB (105810308): nuclear factor related to kappa-B-binding protein [K11671]
ACTR5 (105816575): actin-related protein 5 [K11672]
ACTR8 (105805621): actin-related protein 8 isoform X1 [K11673]
MCRS1 (105817882): microspherule protein 1 [K11674]
BRD7 (105808864): bromodomain-containing protein 7 isoform X1 [K11723]
SMARCA1 (105817547): probable global transcription activator SNF2L1 [K11727; EC 5.6.2.-]
BPTF (105822513): nucleosome-remodeling factor subunit BPTF [K11728]
PBRM1 (105824451): protein polybromo-1 [K11757]
ARID2 (105805482): AT-rich interactive domain-containing protein 2 [K11765]
DPF2 (105827420): zinc finger protein ubi-d4 [K13196]
BAZ2A (105815623): bromodomain adjacent to zinc finger domain protein 2A isoform X1 [K15224]
SS18 (105808188): protein SSXT [K15623]
SS18L1 (105818548): calcium-responsive transactivator isoform X1 [K15623]
BRD9 (105823058): bromodomain-containing protein 9 isoform X1 [K22184]
PHF10 (105822337): PHD finger protein 10 isoform X1 [K22197]
DPF3 (105819770): zinc finger protein DPF3 [K22198]
DPF1 (105820519): zinc finger protein neuro-d4 isoform X1 [K22198]
GATAD2A (105818196): transcriptional repressor p66-alpha isoform X1 [K23194]
GATAD2B (105821734): transcriptional repressor p66-beta [K23194]
PHF6 (105817711): PHD finger protein 6 [K23310]
BACC1 (105819470): chromatin complexes subunit BAP18 isoform X1 [K23406]
BCL7B (105807097): B-cell CLL/lymphoma 7 protein family member B [K25605]
BCL7C (105823090): B-cell CLL/lymphoma 7 protein family member C isoform X1 [K25605]
BCL7A (105825589): B-cell CLL/lymphoma 7 protein family member A isoform X1 [K25605]
BICRA (105817542): glioma tumor suppressor candidate region gene 1 protein [K25612]
BICRAL (105807418): GLTSCR1-like protein [K25613]
CECR2 (105815790): cat eye syndrome critical region protein 2 [K25830]
BAZ2B (105819535): bromodomain adjacent to zinc finger domain protein 2B [K26167]
CDK2AP1 (105825630): cyclin-dependent kinase 2-associated protein 1 [K26454]
CDK2AP2 (105827394): cyclin-dependent kinase 2-associated protein 2 isoform X1 [K26455]
